Organism: Mus musculus
Source: Rat Genome Database disease ontology annotations
Evidence codes: ISO sequence orthology

Genes annotated directly (5):
- Camk2b (calcium/calmodulin-dependent protein kinase II, beta): ISO from ClinVar PMID:25741868
- Gad1 (glutamate decarboxylase 1): ISO from ClinVar PMID:25741868
- Med13l (mediator complex subunit 13-like): ISO from ClinVar PMID:25741868
- Rheb (Ras homolog enriched in brain): ISO from ClinVar PMID:30414531
- Slc13a5 (solute carrier family 13 (sodium-dependent citrate transporter), member 5): ISO from ClinVar PMID:25741868

Further genes annotated to more specific terms (1):
Abcb1a

Disease: Drug Resistant Epilepsy
Epileptic condition in which adequate trials of two tolerated and appropriately chosen and used ANTIEPILEPTIC DRUGS schedules to achieve sustained seizure freedom failed.
Identifier: DOID:9004798
Synonyms: Drug Refractory Epilepsies; Drug Refractory Epilepsy; Drug Resistant Epilepsies; Intractable Epilepsies; Intractable Epilepsy; Medication Resistant Epilepsies
Parent terms: is a epilepsy
Child terms with annotated genes: familial temporal lobe epilepsy 3 (1)
